Organism: Nonomuraea rubra. Proteins placed by automatic annotation (unreviewed entries).

Sub-pathway: chorismate from D-erythrose 4-phosphate and phosphoenolpyruvate
Step 1 of 7: 3-deoxy-7-phosphoheptulonate synthase (EC 2.5.1.54). Genes: HD593_007268 (A0A7X0NZF7)
  D-erythrose 4-phosphate + phosphoenolpyruvate + H2O = 7-phospho-2-dehydro-3-deoxy-D-arabino-heptonate + phosphate [RHEA:14717]
Step 2 of 7: 3-dehydroquinate synthase (EC 4.2.3.4). Genes: aroB (HD593_002983, A0A7X0TY92)
  7-phospho-2-dehydro-3-deoxy-D-arabino-heptonate = 3-dehydroquinate + phosphate [RHEA:21968]
Step 3 of 7: 3-dehydroquinate dehydratase (EC 4.2.1.10). Genes: aroQ (HD593_002984, A0A7X0TYG2)
  3-dehydroquinate = 3-dehydroshikimate + H2O [RHEA:21096]
Step 4 of 7: shikimate dehydrogenase (NADP(+)) (EC 1.1.1.25); quinate/shikimate dehydrogenase [NAD(P)(+)] (EC 1.1.1.282); quinate/shikimate dehydrogenase (NAD(+)) (EC 1.1.1.24). Genes: aroE (HD593_004130, A0A7X0NTJ6)
  shikimate + NADP(+) = 3-dehydroshikimate + NADPH + H(+) [RHEA:17737]
  L-quinate + NAD(+) = 3-dehydroquinate + NADH + H(+) [RHEA:22364]
  shikimate + NAD(+) = 3-dehydroshikimate + NADH + H(+) [RHEA:17741]
Step 5 of 7: shikimate kinase (EC 2.7.1.71). Genes: aroK (HD593_002982, A0A7X0NRB1)
  shikimate + ATP = 3-phosphoshikimate + ADP + H(+) [RHEA:13121]
Step 6 of 7: 3-phosphoshikimate 1-carboxyvinyltransferase (EC 2.5.1.19). Genes: aroA (HD593_002770, A0A7X0NQX1), aroA (HD593_001095, A0A7X0TWM0)
  3-phosphoshikimate + phosphoenolpyruvate = 5-O-(1-carboxyvinyl)-3-phosphoshikimate + phosphate [RHEA:21256]
Step 7 of 7: chorismate synthase (EC 4.2.3.5). Genes: aroC (HD593_002981, A0A7X0NRD2)
  5-O-(1-carboxyvinyl)-3-phosphoshikimate = chorismate + phosphate [RHEA:21020]

Pathway: chorismate biosynthesis (metabolic intermediate biosynthesis) in Nonomuraea rubra.
